Tricarboxylic acid cycle in Nocardioides ginsengisegetis

Class: Carbohydrate metabolism. Proteins placed by automatic annotation (unreviewed entries).

Sub-pathway: (S)-malate from fumarate
Step 1 of 1: fumarate hydratase (EC 4.2.1.2). Genes: fumC (FB382_002842, A0A7W3PAJ5)
  (S)-malate = fumarate + H2O [RHEA:12460]

Sub-pathway: isocitrate from oxaloacetate
Step 1 of 2: citrate synthase (unknown stereospecificity) (EC 2.3.3.16); citrate (Si)-synthase (EC 2.3.3.1). Genes: FB382_000402 (A0A7W3IWW1)
  oxaloacetate + acetyl-CoA + H2O = citrate + CoA + H(+) [RHEA:16845]
Step 2 of 2: aconitate hydratase (EC 4.2.1.3). Genes: FB382_002063 (A0A7W3P9U0)
  citrate = D-threo-isocitrate [RHEA:10336]

Sub-pathway: succinyl-CoA from 2-oxoglutarate (dehydrogenase route)
Step 1 of 1: dihydrolipoyllysine-residue succinyltransferase (EC 2.3.1.61); oxoglutarate dehydrogenase (succinyl-transferring) (EC 1.2.4.2). Genes: FB382_000890 (A0A7W3IY21)
  N(6)-[(R)-dihydrolipoyl]-L-lysyl-[protein] + succinyl-CoA = N(6)-[(R)-S(8)-succinyldihydrolipoyl]-L-lysyl-[protein] + CoA [RHEA:15213]
  N(6)-[(R)-lipoyl]-L-lysyl-[protein] + 2-oxoglutarate + H(+) = N(6)-[(R)-S(8)-succinyldihydrolipoyl]-L-lysyl-[protein] + CO2 [RHEA:12188]

Sub-pathway: succinate from succinyl-CoA (ligase route)
Step 1 of 1: succinate--CoA ligase (ADP-forming) (EC 6.2.1.5); succinate--CoA ligase (GDP-forming) (EC 6.2.1.4). Genes: sucD (FB382_000503, A0A7W3P893), sucC (FB382_000502, A0A7W3P8B7)
  succinate + ATP + CoA = succinyl-CoA + ADP + phosphate [RHEA:17661]
  GTP + succinate + CoA = succinyl-CoA + GDP + phosphate [RHEA:22120]

Not placed at a step:
Other members. Genes: FB382_003329 (A0A7W3J2D0)
